Organism: Duganella phyllosphaerae. Proteins placed by automatic annotation (unreviewed entries).

Sub-pathway: D-glyceraldehyde 3-phosphate and glycerone phosphate from D-glucose
Step 2 of 4: glucose-6-phosphate isomerase (EC 5.3.1.9). Genes: pgi (DUPY_26280, A0A1E7WKS4)
  alpha-D-glucose 6-phosphate = beta-D-fructose 6-phosphate [RHEA:11816]
Step 3 of 4: diphosphate--fructose-6-phosphate 1-phosphotransferase (EC 2.7.1.90). Genes: pfp (DUPY_28470, A0A1E7WJ15)
  beta-D-fructose 6-phosphate + diphosphate = beta-D-fructose 1,6-bisphosphate + phosphate + H(+) [RHEA:13613]
Step 4 of 4: fructose-bisphosphate aldolase (EC 4.1.2.13). Genes: fda (DUPY_28230, A0A1E7WIW7)
  beta-D-fructose 1,6-bisphosphate = D-glyceraldehyde 3-phosphate + dihydroxyacetone phosphate [RHEA:14729]

Sub-pathway: D-glyceraldehyde 3-phosphate from glycerone phosphate
Step 1 of 1: triose-phosphate isomerase (EC 5.3.1.1). Genes: tpiA (DUPY_38770, A0A1E7WES0)
  D-glyceraldehyde 3-phosphate = dihydroxyacetone phosphate [RHEA:18585]

Sub-pathway: pyruvate from D-glyceraldehyde 3-phosphate
Step 2 of 5: phosphoglycerate kinase (EC 2.7.2.3). Genes: pgk (DUPY_28250, A0A1E7WIZ4)
  (2R)-3-phosphoglycerate + ATP = (2R)-3-phospho-glyceroyl phosphate + ADP [RHEA:14801]
Step 3 of 5: phosphoglycerate mutase (2,3-diphosphoglycerate-dependent) (EC 5.4.2.11); phosphoglycerate mutase (2,3-diphosphoglycerate-independent) (EC 5.4.2.12). Genes: gpmA_2 (DUPY_08530, A0A1E7X675)
  (2R)-2-phosphoglycerate = (2R)-3-phosphoglycerate [RHEA:15901]
Step 4 of 5: phosphopyruvate hydratase (EC 4.2.1.11). Genes: eno (DUPY_26740, A0A1E7WKU8)
  (2R)-2-phosphoglycerate = phosphoenolpyruvate + H2O [RHEA:10164]
Step 5 of 5: pyruvate kinase (EC 2.7.1.40). Genes: pykA (DUPY_28240, A0A1E7WJ11)
  pyruvate + ATP = phosphoenolpyruvate + ADP + H(+) [RHEA:18157]

Pathway: glycolysis (carbohydrate degradation) in Duganella phyllosphaerae.
